Organism: Quercus lobata
Source: MapMan bin assignment (PLAZA 5.0)

Genes assigned to this bin (2):
- LOC115962538 (2-(3-amino-3-carboxypropyl)histidine synthase subunit 2-like)
- LOC115965935 (2-(3-amino-3-carboxypropyl)histidine synthase subunit 2-like)

MapMan bin: Protein biosynthesis > translation elongation > eEF2 mRNA-translocation factor activity > regulatory eEF2 diphthamide-modification > diphthamide biosynthesis protein (DPH2)
Identifier: 17.5.2.2.2
Parent bin: Protein biosynthesis > translation elongation > eEF2 mRNA-translocation factor activity > regulatory eEF2 diphthamide-modification
